Uracil degradation via oxidative pathway in Rhodococcus wratislaviensis NBRC 100605

Class: Pyrimidine metabolism. Proteins placed by automatic annotation (unreviewed entries).

Sub-pathway: malonate and urea from uracil
Step 2 of 3: barbiturase (EC 3.5.2.1). Genes: bar (RW1_094_00520, X0Q1V4)
  barbiturate + H2O = 3-oxo-3-ureidopropanoate [RHEA:18653]
